EMBL GEMs Fictibacillus macauensis ZFHKF 1: Inorganic Ion Transport and Metabolism
Organism: Fictibacillus macauensis ZFHKF 1
23 reactions and 6 genes.
The model file names no subsystems; reactions are grouped by the subsystem or pathway that their identifiers have in BiGG, VMH, KEGG or MetaCyc, so a group may be only a fragment of its pathway.

reaction | equation | compartment | EC | gene rule | PMID
Chloride transport out via proton antiport (2:1) (periplasm) | H+ [cytosol] + 2 Chloride [periplasm] => 2 Chloride [cytosol] + H+ [periplasm] | several | - | - | -
Cobalt (Co+2) transport out via proton antiport (periplasm) | Co2+ [cytosol] + H+ [periplasm] => H+ [cytosol] + Co2+ [periplasm] | several | - | WP_007202155.1 | -
Cuprous Oxidase (Cu+1) | 4 Cu+ + 4 H+ + O2 => 4 Cu2+ + 2 H2O | periplasm | 1.16.3 | WP_007201760.1 | -
Copper transport in via permease (no H+) | Cu2+ [periplasm] => Cu2+ [cytosol] | several | - | - | -
Iron (II) transport via ABC system (periplasm) | ATP [cytosol] + H2O [cytosol] + Fe2+ [periplasm] => ADP [cytosol] + Fe2+ [cytosol] + H+ [cytosol] + Phosphate [cytosol] | several | - | WP_007202063.1 or WP_007202228.1 | -
Ferroxidase | 4 Fe2+ + 4 H+ + O2 => 4 Fe3+ + 2 H2O | periplasm | 1.16.3.1 | WP_007201760.1 | -
Potassium transport out via proton antiport (periplasm) | Potassium [cytosol] + H+ [periplasm] => H+ [cytosol] + Potassium [periplasm] | several | - | WP_007200932.1 | -
Magnesium (Mg+2) ABC transporter (ubtake, periplasm) | ATP [cytosol] + H2O [cytosol] + Magnesium [periplasm] => ADP [cytosol] + H+ [cytosol] + Magnesium [cytosol] + Phosphate [cytosol] | several | 3.6.3.2 | WP_007203927.1 | -
Manganese (Mn+2) transport out via proton antiport (periplasm) | Mn2+ [cytosol] + H+ [periplasm] => H+ [cytosol] + Mn2+ [periplasm] | several | - | WP_007202155.1 | -
Molybdate transport via ABC system (periplasm) | ATP [cytosol] + H2O [cytosol] + Molybdate [periplasm] => ADP [cytosol] + H+ [cytosol] + Molybdate [cytosol] + Phosphate [cytosol] | several | 3.6.3.29 | - | -
Sodium transport out via proton antiport (cytoplasm to periplasm) | Sodium [cytosol] + H+ [periplasm] => H+ [cytosol] + Sodium [periplasm] | several | - | WP_007200932.1 | -
Ammonia reversible transport (periplasm) | Ammonium [periplasm] <=> Ammonium [cytosol] | several | - | none (spontaneous) | -
Nickle (Ni+2) transport out via proton antiport (periplasm) | Nickel [cytosol] + H+ [periplasm] => H+ [cytosol] + Nickel [periplasm] | several | - | WP_007202155.1 | -
Nitrate transport in via nitrite antiport (periplasm) | Nitrite [cytosol] + Nitrate [periplasm] => Nitrate [cytosol] + Nitrite [periplasm] | several | - | - | -
O2 transport via diffusion (periplasm) | O2 [periplasm] <=> O2 [cytosol] | several | - | none (spontaneous) | -
Salmochelin S4 Fe III transport via ABC system periplasm | ATP [cytosol] + H2O [cytosol] + Salmochelin-S4-Fe-III [periplasm] => ADP [cytosol] + H+ [cytosol] + Phosphate [cytosol] + Salmochelin-S4-Fe-III [cytosol] | several | - | - | -
Salmochelin S4 Fe III reduction Fe III unloading | Reduced riboflavin + 2 Salmochelin-S4-Fe-III => 2 Fe2+ + 2 H+ + Riboflavin + 2 Salmochelin-S4 | cytosol | - | - | -
Salmochelin S4 transport secretion periplasm | H+ [periplasm] + Salmochelin-S4 [periplasm] => H+ [cytosol] + Salmochelin-S4 [extracellular space] | several | - | - | -
Sulfate transport in via proton symport (periplasm to cytoplasm) | H+ [periplasm] + Sulfate [periplasm] => H+ [cytosol] + Sulfate [cytosol] | several | - | - | -
Thiosulfate transport via ABC system (periplasm) | ATP [cytosol] + H2O [cytosol] + Thiosulfate [periplasm] => ADP [cytosol] + H+ [cytosol] + Phosphate [cytosol] + Thiosulfate [cytosol] | several | 3.6.3.25 | - | -
Zinc (Zn+2) transport out via proton antiport (periplasm) | Zinc [cytosol] + H+ [periplasm] => H+ [cytosol] + Zinc [periplasm] | several | - | WP_007202155.1 | -
Cadmium (Cd+2) transport out via proton antiport (periplasm) | Cadmium [cytosol] + H+ [periplasm] => H+ [cytosol] + Cadmium [periplasm] | several | - | WP_007202155.1 | -
Cadmium (+2) transport in via permease (no H+) | Cadmium [periplasm] => Cadmium [cytosol] | several | - | - | -

Genes: WP_007202155.1, WP_007201760.1, WP_007202063.1, WP_007202228.1, WP_007200932.1, WP_007203927.1